Organism: Thiomonas bhubaneswarensis. Proteins placed by automatic annotation (unreviewed entries).

Other members. Genes: efp (Ga0061069_110125, A0A0K6I949)

Pathway: polypeptide chain elongation (protein biosynthesis) in Thiomonas bhubaneswarensis.
